Organism: Planomicrobium soli. Proteins placed by automatic annotation (unreviewed entries).

Sub-pathway: L-homoserine from L-aspartate
Step 1 of 3: aspartate kinase (EC 2.7.2.4). Genes: B0H99_11130 (A0A2P8GCE1), B0H99_10893 (A0A2P8GMK1)
  L-aspartate + ATP = 4-phospho-L-aspartate + ADP [RHEA:23776]
Step 2 of 3: aspartate-semialdehyde dehydrogenase (EC 1.2.1.11). Genes: asd (B0H99_101332, A0A2P8H7C2)
  L-aspartate 4-semialdehyde + phosphate + NADP(+) = 4-phospho-L-aspartate + NADPH + H(+) [RHEA:24284]
Step 3 of 3: homoserine dehydrogenase (EC 1.1.1.3). Genes: B0H99_11129 (A0A2P8GCH4)
  L-homoserine + NADP(+) = L-aspartate 4-semialdehyde + NADPH + H(+) [RHEA:15761]

Sub-pathway: O-acetyl-L-homoserine from L-homoserine
Step 1 of 1: homoserine O-acetyltransferase (EC 2.3.1.31). Genes: metXA (B0H99_1096, A0A2P8GJZ1)
  L-homoserine + acetyl-CoA = O-acetyl-L-homoserine + CoA [RHEA:13701]

Pathway: L-methionine biosynthesis via de novo pathway (amino-acid biosynthesis) in Planomicrobium soli.
